Vitamin B6 metabolism in Ehrlichia japonica
Subsystem of KBase model GCF_000632845.1, a genome-scale metabolic model of Ehrlichia japonica. It holds 5 reactions and 3 genes.
The model file names no subsystems; reactions are grouped by the subsystem or pathway that their identifiers have in BiGG, VMH, KEGG or MetaCyc, so a group may be only a fragment of its pathway.

1. pyridoxine 5'-phosphate synthase, EC 2.6.99.2
   1-deoxy-D-xylulose5-phosphate + 3-Amino-2-oxopropyl phosphate → 2 H2O + Phosphate + H+ + Pyridoxine phosphate  (cytosol)
   Genes: EHF_RS03190

2. Pyridoxine 5-phosphate:oxygen oxidoreductase (deaminating), EC 1.4.3.5
   O2 + Pyridoxine phosphate → Pyridoxal phosphate + H2O2  (cytosol)
   Genes: EHF_RS03655

3. D-erythrose 4-phosphate:NAD+ oxidoreductase, EC 1.2.1.72
   H2O + NAD + D-Erythrose4-phosphate → NADH + 2 H+ + 4-Phosphoerythronate  (cytosol)
   Genes: EHF_RS00095

4. Pyridoxamine-5'-phosphate:oxygen oxidoreductase (deaminating), EC 1.4.3.5
   H2O + O2 + Pyridoxamine phosphate → NH3 + Pyridoxal phosphate + H2O2  (cytosol)
   Genes: EHF_RS03655

5. Pyridoxal 5-phosphate synthase
   L-Glutamine + Glyceraldehyde3-phosphate + D-Ribulose5-phosphate → 3 H2O + Phosphate + Pyridoxal phosphate + L-Glutamate + H+  (cytosol)

Genes: EHF_RS03190, EHF_RS00095, EHF_RS03655